MapMan bin: RNA biosynthesis > RNA polymerase II-dependent transcription > transcription co-activation > SAGA complex > DUB histone deubiquitinating module > component UBP22
Species: Magnolia biondii
Database: MapMan bin assignment (PLAZA 5.0)
Identifier: 15.3.4.3.2.2
Parent bin: RNA biosynthesis > RNA polymerase II-dependent transcription > transcription co-activation > SAGA complex > DUB histone deubiquitinating module

Genes assigned to this bin (1):
- MBI14_g31379_MAGBIO
